Organism: Zea mays
Source: MapMan bin assignment (PLAZA 5.0)

Genes assigned to this bin (6):
LOC103646104, LOC100283473, LOC103627539, LOC103646129, LOC100502430, LOC100284747

MapMan bin: Cell cycle organisation > cell cycle control > cyclin-dependent regulation > cyclin activities > cyclin (CYCP)
Identifier: 13.1.1.1.7
Parent bin: Cell cycle organisation > cell cycle control > cyclin-dependent regulation > cyclin activities
